Dimethylallyl diphosphate biosynthesis in Symmachiella macrocystis

Class: Isoprenoid biosynthesis. Proteins placed by automatic annotation (unreviewed entries).

Sub-pathway: dimethylallyl diphosphate from (2E)-4-hydroxy-3-methylbutenyl diphosphate
Step 1 of 1: 4-hydroxy-3-methylbut-2-enyl diphosphate reductase (EC 1.17.7.4). Genes: ispH_2 (CA54_58900, A0A5C6B1B6)
  isopentenyl diphosphate + 2 oxidized [2Fe-2S]-[ferredoxin] + H2O = (2E)-4-hydroxy-3-methylbut-2-enyl diphosphate + 2 reduced [2Fe-2S]-[ferredoxin] + 2 H(+) [RHEA:24488]
  dimethylallyl diphosphate + 2 oxidized [2Fe-2S]-[ferredoxin] + H2O = (2E)-4-hydroxy-3-methylbut-2-enyl diphosphate + 2 reduced [2Fe-2S]-[ferredoxin] + 2 H(+) [RHEA:24825]
Step 1 of 1: 4-hydroxy-3-methylbut-2-enyl diphosphate reductase (EC 1.17.7.4). Genes: ispH_1 (CA54_13460, A0A5C6BL92)
  dimethylallyl diphosphate + 2 oxidized [2Fe-2S]-[ferredoxin] + H2O = (2E)-4-hydroxy-3-methylbut-2-enyl diphosphate + 2 reduced [2Fe-2S]-[ferredoxin] + 2 H(+) [RHEA:24825]
  isopentenyl diphosphate + 2 oxidized [2Fe-2S]-[ferredoxin] + H2O = (2E)-4-hydroxy-3-methylbut-2-enyl diphosphate + 2 reduced [2Fe-2S]-[ferredoxin] + 2 H(+) [RHEA:24488]
